Flp/Tad pili in Xylanimonas cellulosilytica DSM 15894

Genome GCF_000024965.1 (Actinomycetota); 6 of 12 orthologous groups present.

- CpaB, Flp/Tad pilus assembly protein CpaB/RcpC (COG3745): XCEL_RS04225 (WP_012877620.1, 218 aa), XCEL_RS14190 (WP_012879572.1, 227 aa)
- CpaE, Flp/Tad pilus assembly ATPase CpaE/TadZ, contains N-terminal REC/TadZ_N domain (COG4963): XCEL_RS12585 (WP_012879256.1, 440 aa), XCEL_RS18935 (WP_012877107.1, 266 aa)
- CpaF, Flp/Tad pilus assembly ATPase CpaF/TadA (COG4962): XCEL_RS01640 (WP_012877108.1, 383 aa), XCEL_RS04215 (WP_012877618.1, 466 aa), XCEL_RS05155 (WP_012877806.1, 418 aa), XCEL_RS17140 (WP_012880158.1, 523 aa), XCEL_RS19215 (WP_187289473.1, 202 aa)
- TadB, Flp/Tad pilus assembly platform protein TadB (COG4965): XCEL_RS04210 (WP_012877617.1, 289 aa), XCEL_RS05145 (WP_012877804.1, 312 aa), XCEL_RS05150 (WP_012877805.1, 285 aa), XCEL_RS17145 (WP_012880159.1, 291 aa)
- TadC, Flp/Tad pilus assembly platform protein TadC (COG2064): XCEL_RS01650 (WP_012877110.1, 183 aa), XCEL_RS04205 (WP_012877616.1, 301 aa), XCEL_RS17150 (WP_012880160.1, 303 aa)
- TadE, Flp/Tad pilus assembly protein TadE/TadG (TadG includes C-terminal von Willebrand factor A (vWFA) domain) (COG4961): XCEL_RS04195 (WP_081444360.1, 139 aa)
Not found in this genome: CpaA (COG4960), CpaC (COG4964), Flp (COG3847), RcpB (COG6008), TadD (COG5010), TadF (COG6007)
